A KEGG organism pathway
Organism: Mycoplasmopsis gallinacea (Prokaryotes > Bacteria > Mycoplasmatota > Mycoplasmopsis)
The steps and any description are KEGG's general ones. This genome's genes are matched to them by orthology.
Only part of this genome's gene assignments is listed here.

Reactions
  Primary alcohol <=> Aldehyde. Primary alcohol + NAD+ <=> Aldehyde + NADH + H+ (R00623, EC 1.1.1.1). Catalysed by alcohol dehydrogenase, propanol-preferring: VO56_01410.
  Aldehyde <=> Fatty acid. Aldehyde + NAD+ + H2O <=> Fatty acid + NADH + H+ (R00631, EC 1.2.1.3). Catalysed by aldehyde dehydrogenase (NAD+): VO56_00895.

The pathway described above: Fatty acid degradation - Mycoplasmopsis gallinacea
KEGG pathway mgb00071
Class: Metabolism > Lipid metabolism
